Isopentenyl diphosphate biosynthesis via mevalonate pathway in Natrinema pallidum

Class: Isoprenoid biosynthesis. Proteins placed by automatic annotation (unreviewed entries).

Sub-pathway: isopentenyl diphosphate from (R)-mevalonate
Step 1 of 3: mevalonate kinase (EC 2.7.1.36). Genes: mvk (FGF80_03240, A0A4V1IEQ4)
  (R)-mevalonate + ATP = (R)-5-phosphomevalonate + ADP + H(+) [RHEA:17065]
